AGORA2 Prevotella denticola CRIS 18C A: CoA synthesis
Organism: Prevotella denticola CRIS 18C A
12 reactions and 12 genes.
Reactions are grouped by the subsystem they have in other AGORA2 strains.

- apoprotein + CoA → acyl carrier protein + H+ + adenosine 3,5-bismonophosphate(4-) in the cytoplasm. acyl-carrier protein synthase (EC 2.7.8.7), encoded by HMPREF9303_RS08665 or WP_004353827.1. MetaNetX MNXR81542.
- ATP + pantetheine ⇌ ADP + H+ + Pantetheine 4-phosphate in the cytoplasm. ATP:Pantothenate 4-Phosphotransferase (EC 2.7.1.33), encoded by 944557.3.1144_8.peg. MetaNetX MNXR5843.
- ATP + H+ + Pantetheine 4-phosphate → Dephospho-CoA + Diphosphate in the cytoplasm. Phosphopantetheine Adenylyltransferase (Ec 2.7.7.3), encoded by 944557.3.2018_15.peg. MetaNetX MNXR4514.
- ATP + Dephospho-CoA → ADP + CoA + H+ in the cytoplasm. Dephospho Coenzyme A Kinase (EC 2.7.1.24), encoded by 944557.3.1623_12.peg. Rhea 18248; KEGG R00130; MetaNetX MNXR97762.
- 2-Dehydropantoate ⇌ 3-methyl-2-oxobutanoate + formaldehyde in the cytoplasm. 2 dehydropantoate formaldehyde lyase 3 methyl 2 oxobutanoate forming, encoded by HMPREF9303_RS00865 or HMPREF9303_RS07950. MetaNetX MNXR7147.
- 3-methyl-2-oxobutanoate + H2O + 5,10-Methylenetetrahydrofolate → 2-Dehydropantoate + 5,6,7,8-Tetrahydrofolate in the cytoplasm. 3-methyl-2-oxobutanoate hydroxymethyltransferase (EC 2.1.2.11), encoded by 944557.3.1404.peg. MetaNetX MNXR3626.
- 2-Dehydropantoate + H+ + NADPH ⇌ NADP+ + (R)-Pantoate in the cytoplasm. 2 dehydropantoate 2 reductase (EC 1.1.1.169), encoded by WP_004353959.1 or WP_004353959.1. MetaNetX MNXR1788.
- beta-alanine + ATP + (R)-Pantoate → AMP + H+ + (R)-Pantothenate + Diphosphate in the cytoplasm. pantothenate synthase (EC 6.3.2.1), encoded by 944557.3.2690.peg. MetaNetX MNXR4088.
- ATP + (R)-Pantothenate → D-4-Phosphopantothenate + ADP + H+ in the cytoplasm. Pantothenate Kinase (EC 2.7.1.33), encoded by 944557.3.1144_8.peg. Rhea 16376; KEGG R03018; MetaNetX MNXR103050.
- D-4-Phosphopantothenate + ATP + L-cysteine → N-((R)-4-Phosphopantothenoyl)-L-cysteine + AMP + H+ + Diphosphate in the cytoplasm. Phosphopantothenate-Cysteine Ligase (EC 6.3.2.-, 6.3.2.5), encoded by HMPREF9303_RS02485. Rhea 25159; KEGG R04230; MetaNetX MNXR103120.
- N-((R)-4-Phosphopantothenoyl)-L-cysteine + H+ → CO2 + Pantetheine 4-phosphate in the cytoplasm. Phosphopantothenoylcysteine Decarboxylase (EC 4.1.1.36), encoded by 944557.3.520.peg. Rhea 16796; KEGG R03269; MetaNetX MNXR103098.
- D-4-Phosphopantothenate + CTP + L-cysteine → N-((R)-4-Phosphopantothenoyl)-L-cysteine + CMP + H+ + Diphosphate in the cytoplasm. (R)-4-Phosphopantothenate:L-Cysteine Ligase Ec:6.3.2.5, encoded by 944557.3.520.peg. MetaNetX MNXR4400.